EMBL GEMs Lutibaculum baratangense AMV1: Polyprenyl Metabolism
Organism: Lutibaculum baratangense AMV1
3 reactions and 2 genes.
The model file names no subsystems; reactions are grouped by the subsystem or pathway that their identifiers have in BiGG, VMH, KEGG or MetaCyc, so a group may be only a fragment of its pathway.

1. Decaprenyl synthase, EC 2.5.1.91
   Farnesyl diphosphate + 7 Isopentenyl diphosphate => 7 Diphosphate + All trans Decaprenyl diphosphate  (cytosol)
   Genes: WP_023433652.1

2. Undecaprenyl-diphosphate synthase
   Isopentenyl diphosphate + All trans Decaprenyl diphosphate => Diphosphate + Undecaprenyl diphosphate  (cytosol)
   Genes: WP_023433652.1

3. 2C-methyl-D-erythritol 2,4 cyclodiphosphate dehydratase
   2-C-methyl-D-erythritol 2,4-cyclodiphosphate + H+ => 1-hydroxy-2-methyl-2-(E)-butenyl 4-diphosphate + H2O  (cytosol)
   Genes: WP_040485702.1